Organism: Pseudochrobactrum algeriensis, genome GCF_018436245.1 (Alphaproteobacteria); 6 of 8 orthologous groups of one pathway present.

- PdxB, 4-phosphoerythronate dehydrogenase (COG1052; EC 1.1.1.290): KHQ09_RS13575 (WP_213598766.1, 340 aa), KHQ09_RS17950 (WP_116088692.1, 333 aa)
- dxs, Deoxyxylulose-5-phosphate synthase (COG1154; EC 2.2.1.7): KHQ09_RS05820 (WP_213596972.1, 646 aa)
- pdxA, 4-hydroxy-L-threonine phosphate dehydrogenase PdxA (COG1995; EC 1.1.1.262): KHQ09_RS06925 (WP_075654631.1, 347 aa)
- pdxJ, Pyridoxine 5'-phosphate synthase PdxJ (COG0854; EC 2.6.99.2): KHQ09_RS11900 (WP_213598420.1, 245 aa)
- pdxK, Pyridoxal/pyridoxine/pyridoxamine kinase (COG2240; EC 2.7.1.35): KHQ09_RS11510 (WP_213598333.1, 281 aa), KHQ09_RS15730 (WP_116089105.1, 295 aa)
- pdxH, Pyridoxine/pyridoxamine 5'-phosphate oxidase (COG0259; EC 1.4.3.5): KHQ09_RS05750 (WP_213596959.1, 203 aa)
Not found in this genome: SNZ1 (COG0214), SNZ2 (COG0311)

Pathway or system: Pyridoxal phosphate biosynthesis.
